# Biosynthesis of various plant secondary metabolites - Arthrobacter sulfonylureivorans
KEGG pathway asuf00999
Organism: Arthrobacter sulfonylureivorans (Prokaryotes > Bacteria > Actinomycetota > Arthrobacter)
The steps and any description are KEGG's general ones. This genome's genes are matched to them by orthology.
Class: Metabolism > Biosynthesis of other secondary metabolites

## Reactions
* L-Methionine => S-Adenosyl-L-methionine. Orthophosphate + Diphosphate + S-Adenosyl-L-methionine <=> ATP + L-Methionine + H2O (R00177, EC 2.5.1.6). Catalysed by S-adenosylmethionine synthetase: metK (MNQ99_10055).
* cis-beta-D-Glucosyl-2-hydroxycinnamate => cis-2-Hydroxycinnamate. cis-beta-D-Glucosyl-2-hydroxycinnamate + H2O <=> cis-2-Hydroxycinnamate + D-Glucose (R04998, EC 3.2.1.21). Catalysed by beta-glucosidase: MNQ99_05225, MNQ99_12935.
